A KEGG organism pathway
Organism: Bactrocera oleae (olive fruit fly) (Eukaryotes > Animals > Insects > Diptera)
The steps and any description are KEGG's general ones. This genome's genes are matched to them by orthology.

[Reaction sequence 1]
1. sn-Glycerol 3-phosphate => 1-Acyl-sn-glycerol 3-phosphate. sn-Glycerol 3-phosphate + Acyl-CoA <=> 1-Acyl-sn-glycerol 3-phosphate + CoA (R00851, EC 2.3.1.15). Catalysed by glycerol-3-phosphate O-acyltransferase 1/2: mino (106617249); glycerol-3-phosphate O-acyltransferase 3/4: Gpat4 (106617556).
2. 1-Acyl-sn-glycerol 3-phosphate => Phosphatidate. Phosphatidate + CoA <=> 1-Acyl-sn-glycerol 3-phosphate + Acyl-CoA (R02241, EC 2.3.1.51). Catalysed by lysophosphatidate acyltransferase: Agpat1 (106615064); lysophosphatidic acid acyltransferase / lysophosphatidylinositol acyltransferase: 106620694, 106620695.
3. Phosphatidate => 1,2-Diacyl-sn-glycerol. Phosphatidate + H2O <=> 1,2-Diacyl-sn-glycerol + Orthophosphate (R02239, EC 3.1.3.4). Catalysed by phospholipid phosphatase: wun (106621265), 106621494, 106623551, laza (106623664), 106623665, 106625423; phosphatidate phosphatase LPIN: Lpin (106620787); diacylglycerol diphosphate phosphatase / phosphatidate phosphatase: 106616560.
4. 1,2-Diacyl-sn-glycerol => Triacylglycerol. Triacylglycerol + CoA <=> 1,2-Diacyl-sn-glycerol + Acyl-CoA (R02251, EC 2.3.1.20). Catalysed by diacylglycerol O-acyltransferase 1: mdy (106627593).

[Further reactions]
  1-Acylglycerol => Glycerol. 1-Acylglycerol + H2O <=> Glycerol + Fatty acid (R01351, EC 3.1.1.23). Catalysed by abhydrolase domain-containing protein 16A: 106623939.
  Glycerol => sn-Glycerol 3-phosphate. ATP + Glycerol <=> ADP + sn-Glycerol 3-phosphate (R00847, EC 2.7.1.30). Catalysed by glycerol kinase: 106618462, 106618471, 106618680, Gk1 (106622707), mri (106622709).
  1-Acylglycerol => 1-Acyl-sn-glycerol 3-phosphate. ATP + 1-Acylglycerol <=> ADP + 1-Acyl-sn-glycerol 3-phosphate (R02757, EC 2.7.1.94). Catalysed by acylglycerol kinase: Mulk (106627192).
  1-Acylglycerol => 1,2-Diacyl-sn-glycerol. Acyl-CoA + 1-Acylglycerol <=> CoA + 1,2-Diacyl-sn-glycerol (R03755, EC 2.3.1.22). Catalysed by 2-acylglycerol O-acyltransferase 2: 106617116; DGAT1/2-independent enzyme synthesizing storage lipids: 106620443.
  1,2-Diacyl-sn-glycerol => Phosphatidate. ATP + 1,2-Diacyl-sn-glycerol <=> ADP + Phosphatidate (R02240, EC 2.7.1.107). Catalysed by diacylglycerol kinase (ATP): 106616110, Dgkepsilon (106618162), 106619405, Dgk (106620968), rdgA (106627051).
  1-Acylglycerol => 1,2-Diacyl-sn-glycerol. 2,3-Dehydroacyl-CoA + 1-Acylglycerol <=> CoA + 1,2-Diacyl-sn-glycerol (R03756, EC 2.3.1.22). Catalysed by 2-acylglycerol O-acyltransferase 2: 106617116; DGAT1/2-independent enzyme synthesizing storage lipids: 106620443.
  Glycerol <=> D-Glyceraldehyde. Glycerol + NAD+ <=> D-Glyceraldehyde + NADH + H+ (R01036, EC 1.1.1.21). Catalysed by aldehyde reductase: 106615406, 106619686, 106619687, 106619689, 118680544.
  D-Glyceraldehyde <=> D-Glycerate. D-Glyceraldehyde + NAD+ + H2O <=> D-Glycerate + NADH + H+ (R01752, EC 1.2.1.3). Catalysed by aldehyde dehydrogenase (NAD+): 106620599, 106620603, Aldh (106626849); aldehyde dehydrogenase family 7 member A1: Aldh7A1 (106620466).
  D-Glycerate => 2-Phospho-D-glycerate. D-Glycerate + ATP <=> 2-Phospho-D-glycerate + ADP (R08572, EC 2.7.1.165). Catalysed by glycerate 2-kinase: 106619393.
  Glycerol <=> D-Glyceraldehyde. Glycerol + NADP+ <=> D-Glyceraldehyde + NADPH + H+ (R01041, EC 1.1.1.2, 1.1.1.21). Catalysed by alcohol dehydrogenase (NADP+): 106616049; aldehyde reductase: 106615406, 106619686, 106619687, 106619689, 118680544.

The pathway described above: Glycerolipid metabolism - Bactrocera oleae (olive fruit fly)
KEGG pathway bod00561
Class: Metabolism > Lipid metabolism

[Modules complete in this genome]
  Triacylglycerol biosynthesis (M00089)
